Pathway: ABC transporters - Mesomycoplasma ovipneumoniae
KEGG pathway moe02010
Organism: Mesomycoplasma ovipneumoniae (Prokaryotes > Bacteria > Mycoplasmatota > Mesomycoplasma)
The steps and any description are KEGG's general ones. This genome's genes are matched to them by orthology.
Only part of this genome's gene assignments is listed here.
Class: Environmental Information Processing > Membrane transport

Interactions and regulation (reference wiring, genes placed by orthology):
  Orthophosphoric monoester is linked to yxeO (relation type not given).
  Spermidine/Putrescine is linked to the complex of malK + potB (relation type not given).
  Maltose/Maltodextrin is linked to MCYN0077 (relation type not given).
  Galactose oligosaccharide/Cyclomaltodextrin/Maltodextrin is linked to the complex of MCYN0077 + malG (relation type not given).
  Melibiose/Raffinose/Isomaltotriose is linked to MCYN0077 (relation type not given).
  Mannitol/D-Sorbitol is linked to MCYN0077 (relation type not given).
  Sucrose/Maltose/alpha,alpha-Trehalose is linked to MCYN0077 (relation type not given).
  Oligopeptide is linked to the complex of pstB_1/pstB_2 + gsiA_1/gsiA_2 (relation type not given).
  Cellobiose is linked to MCYN0077 (relation type not given).
  alpha-1,5-L-Arabinobiose/alpha-1,5-L-Arabinotriose/alpha-1,5-L-Arabinotetraose is linked to MCYN0077 (relation type not given).
  Chitobiose is linked to MCYN0077 (relation type not given).
  D-Glucose/D-Mannose is linked to MCYN0077 (relation type not given).
  Adenosine/Inosine/Uridine is linked to rbsA (relation type not given).
  Biotin is linked to the complex of ecfT + cbiO1 + ecfA2 (relation type not given).

Genes:
  yxeO (NCTC10151_00390): phosphonate transport system ATP-binding protein [K02041; EC 7.3.2.2]
  MCYN0077 (NCTC10151_00586): ABC-type maltose/maltodextrin transporter ATP-binding protein MalK [K10112; EC 7.5.2.-]
  pstB_1 (NCTC10151_00214): oligopeptide transport system ATP-binding protein [K10823]
  pstB_2 (NCTC10151_00363): oligopeptide transport system ATP-binding protein [K10823]
  potB (NCTC10151_00073): spermidine/putrescine transport system permease protein [K11071]
  malK (NCTC10151_00072): spermidine/putrescine transport system ATP-binding protein [K11072; EC 7.6.2.11]
  gsiA_1 (NCTC10151_00213): oligopeptide transport system ATP-binding protein [K15583]
  gsiA_2 (NCTC10151_00362): oligopeptide transport system ATP-binding protein [K15583]
  malG (NCTC10151_00459): arabinogalactan oligomer / maltooligosaccharide transport system permease protein [K15772]
  ecfT (NCTC10151_00635): energy-coupling factor transport system permease protein [K16785]
  cbiO1 (NCTC10151_00637): energy-coupling factor transport system ATP-binding protein [K16786; EC 7.-.-.-]
  ecfA2 (NCTC10151_00636): energy-coupling factor transport system ATP-binding protein [K16787; EC 7.-.-.-]
  rbsA (NCTC10151_00041): general nucleoside transport system ATP-binding protein [K23537]
